A KEGG organism pathway
Organism: Stenotrophomonas acidaminiphila (Prokaryotes > Bacteria > other Gammaproteobacteria > Stenotrophomonas)
Derived from the reference map by orthology, which does not show that the pathway is active here.

Reaction sequence 1:
(1) Acetyl-CoA + Oxaloacetate <=> Citrate. Citrate + CoA <=> Acetyl-CoA + H2O + Oxaloacetate (R00351, EC 2.3.3.1). Catalysed by citrate synthase: gltA (AOT14_28280), AOT14_26230.
(2) Citrate <=> Isocitrate. Citrate <=> cis-Aconitate + H2O (R01325, EC 4.2.1.3). Catalysed by aconitate hydratase: acn (AOT14_22130); aconitate hydratase 2 / 2-methylisocitrate dehydratase: acnB (AOT14_22100). Then: Isocitrate <=> cis-Aconitate + H2O (R01900, EC 4.2.1.3). Catalysed by aconitate hydratase: acn; aconitate hydratase 2 / 2-methylisocitrate dehydratase: acnB. Alternatively: Citrate <=> Isocitrate (R01324, EC 4.2.1.3). Catalysed by aconitate hydratase: acn; aconitate hydratase 2 / 2-methylisocitrate dehydratase: acnB.
(3) Isocitrate => 2-Oxoglutarate. Isocitrate + NADP+ <=> Oxalosuccinate + NADPH + H+ (R01899, EC 1.1.1.42). Catalysed by isocitrate dehydrogenase: icd (AOT14_01100). Then: Oxalosuccinate <=> 2-Oxoglutarate + CO2 (R00268, EC 1.1.1.42). Catalysed by isocitrate dehydrogenase: icd. Alternatively: Isocitrate + NADP+ <=> 2-Oxoglutarate + CO2 + NADPH + H+ (R00267, EC 1.1.1.42). Catalysed by isocitrate dehydrogenase: icd. Alternatively: Isocitrate + NAD+ <=> 2-Oxoglutarate + CO2 + NADH + H+ (R00709, EC 1.1.1.41). Catalysed by isocitrate dehydrogenase (NAD+): AOT14_09380.
(4) 2-Oxoglutarate + Enzyme N6-(lipoyl)lysine => [Dihydrolipoyllysine-residue succinyltransferase] S-succinyldihydrolipoyllysine. 2-Oxoglutarate + Thiamin diphosphate <=> 3-Carboxy-1-hydroxypropyl-ThPP + CO2 (R00621, EC 1.2.4.2). Catalysed by 2-oxoglutarate dehydrogenase E1 component: sucA (AOT14_23280). Then: 3-Carboxy-1-hydroxypropyl-ThPP + Enzyme N6-(lipoyl)lysine <=> [Dihydrolipoyllysine-residue succinyltransferase] S-succinyldihydrolipoyllysine + Thiamin diphosphate (R03316, EC 1.2.4.2). Catalysed by 2-oxoglutarate dehydrogenase E1 component: sucA. Alternatively: 2-Oxoglutarate + Enzyme N6-(lipoyl)lysine <=> [Dihydrolipoyllysine-residue succinyltransferase] S-succinyldihydrolipoyllysine + CO2 (R01700, EC 1.2.4.2). Catalysed by 2-oxoglutarate dehydrogenase E1 component: sucA.
(5) [Dihydrolipoyllysine-residue succinyltransferase] S-succinyldihydrolipoyllysine <=> Succinyl-CoA + Enzyme N6-(dihydrolipoyl)lysine. Succinyl-CoA + Enzyme N6-(dihydrolipoyl)lysine <=> CoA + [Dihydrolipoyllysine-residue succinyltransferase] S-succinyldihydrolipoyllysine (R02570, EC 2.3.1.61). Catalysed by 2-oxoglutarate dehydrogenase E2 component (dihydrolipoamide succinyltransferase): sucB (AOT14_23290).
(6) Enzyme N6-(dihydrolipoyl)lysine <=> Enzyme N6-(lipoyl)lysine. Enzyme N6-(dihydrolipoyl)lysine + NAD+ <=> Enzyme N6-(lipoyl)lysine + NADH + H+ (R07618, EC 1.8.1.4). Catalysed by dihydrolipoyl dehydrogenase: lpdA (AOT14_03040), odhL (AOT14_23300).
(7) Succinyl-CoA <=> Succinate. ATP + Succinate + CoA <=> ADP + Orthophosphate + Succinyl-CoA (R00405, EC 6.2.1.5). Catalysed by succinyl-CoA synthetase alpha subunit: sucD (AOT14_27410); succinyl-CoA synthetase beta subunit: sucC (AOT14_27420). Alternatively: Succinyl-CoA + Acetate <=> Acetyl-CoA + Succinate (R10343, EC 2.8.3.18). Catalysed by succinyl-CoA:acetate CoA-transferase: AOT14_31100.
(8) Succinate <=> Fumarate. Quinone + Succinate <=> Hydroquinone + Fumarate (R02164, EC 1.3.5.1). Catalysed by succinate dehydrogenase flavoprotein subunit: sdhA_2 (AOT14_16560); succinate dehydrogenase iron-sulfur subunit: sdhB (AOT14_16570); succinate dehydrogenase cytochrome b subunit: sdhC (AOT14_16540); succinate dehydrogenase membrane anchor subunit: sdhD (AOT14_16550).
(9) Fumarate <=> (S)-Malate. (S)-Malate <=> Fumarate + H2O (R01082, EC 4.2.1.2). Catalysed by fumarate hydratase, class I: AOT14_17300; fumarate hydratase, class II: fumC (AOT14_23210).
(10) (S)-Malate <=> Oxaloacetate. (S)-Malate + NAD+ <=> Oxaloacetate + NADH + H+ (R00342, EC 1.1.1.37). Catalysed by malate dehydrogenase: mdh (AOT14_08890).

Reaction sequence 2:
(1) Pyruvate + Thiamin diphosphate => 2-(alpha-Hydroxyethyl)thiamine diphosphate. Pyruvate + Thiamin diphosphate <=> 2-(alpha-Hydroxyethyl)thiamine diphosphate + CO2 (R00014, EC 1.2.4.1). Catalysed by pyruvate dehydrogenase E1 component: aceE (AOT14_30960).
(2) 2-(alpha-Hydroxyethyl)thiamine diphosphate + Enzyme N6-(lipoyl)lysine <=> [Dihydrolipoyllysine-residue acetyltransferase] S-acetyldihydrolipoyllysine + Thiamin diphosphate (R03270, EC 1.2.4.1). Catalysed by pyruvate dehydrogenase E1 component: aceE.
(3) [Dihydrolipoyllysine-residue acetyltransferase] S-acetyldihydrolipoyllysine <=> Acetyl-CoA + Enzyme N6-(dihydrolipoyl)lysine. Acetyl-CoA + Enzyme N6-(dihydrolipoyl)lysine <=> CoA + [Dihydrolipoyllysine-residue acetyltransferase] S-acetyldihydrolipoyllysine (R02569, EC 2.3.1.12). Catalysed by pyruvate dehydrogenase E2 component (dihydrolipoyllysine-residue acetyltransferase): pdhB (AOT14_03030).
* Alternative to steps 1-3: Pyruvate => Acetyl-CoA. Pyruvate + CoA + NAD+ <=> Acetyl-CoA + CO2 + NADH + H+ (R00209, EC 1.2.1.104). Catalysed by pyruvate dehydrogenase E1 component: aceE; dihydrolipoyl dehydrogenase: lpdA, odhL; pyruvate dehydrogenase E2 component (dihydrolipoyllysine-residue acetyltransferase): pdhB.
(4) Enzyme N6-(dihydrolipoyl)lysine <=> Enzyme N6-(lipoyl)lysine. Reaction R07618 (lpdA, odhL), as in step 6 of reaction sequence 1.

The pathway described above: Citrate cycle (TCA cycle) - Stenotrophomonas acidaminiphila
KEGG pathway sacz00020
Class: Metabolism > Carbohydrate metabolism

The citrate cycle (TCA cycle, Krebs cycle) is an important aerobic pathway for the final steps of the oxidation of carbohydrates and fatty acids. The cycle starts with acetyl-CoA, the activated form of acetate, derived from glycolysis and pyruvate oxidation for carbohydrates and from beta oxidation of fatty acids. The two-carbon acetyl group in acetyl-CoA is transferred to the four-carbon compound of oxaloacetate to form the six-carbon compound of citrate. In a series of reactions two carbons in citrate are oxidized to CO2 and the reaction pathway supplies NADH for use in the oxidative phosphorylation and other metabolic processes. The pathway also supplies important precursor metabolites including 2-oxoglutarate. At the end of the cycle the remaining four-carbon part is transformed back to oxaloacetate. According to the genome sequence data, many organisms seem to lack genes for the full cycle, but contain genes for specific segments.

Modules complete in this genome:
* Citrate cycle, first carbon oxidation, oxaloacetate => 2-oxoglutarate (M00010)
* Citrate cycle, second carbon oxidation, 2-oxoglutarate => oxaloacetate (M00011)
* Citrate cycle (TCA cycle, Krebs cycle) (M00009)
* Pyruvate oxidation, pyruvate => acetyl-CoA (M00307)
* Methylcitrate cycle (M00982)
